Organism: Elaeis guineensis
Source: MapMan bin assignment (PLAZA 5.0)

Genes assigned to this bin (1):
- p5.00_sc00058_p0069

MapMan bin: Lipid metabolism > lipid A biosynthesis > UDP-3-O-acyl N-acetylglucosamine deacetylase (LpxC)
Identifier: 5.6.2
Parent bin: Lipid metabolism > lipid A biosynthesis
